# Pag.B14G000053.1.v3.1
Organism: Populus alba x Populus glandulosa

Receptors in cell-cell communication lists:
Pag.A08G001071.1.v3.1: listed by PlantPhoneDB; from orthologs
Pag.A11G001288.1.v3.1: listed by PlantPhoneDB; from orthologs
Pag.B08G001007.1.v3.1: listed by PlantPhoneDB; from orthologs